Coenzyme A biosynthesis in Oryza rufipogon

Class: Cofactor biosynthesis. Proteins placed by automatic annotation (unreviewed entries).

Sub-pathway: CoA from (R)-pantothenate
Step 1 of 5: pantothenate kinase (EC 2.7.1.33). Genes: ORUFI09G18910 (A0A0E0QUA7)
  (R)-pantothenate + ATP = (R)-4'-phosphopantothenate + ADP + H(+) [RHEA:16373]
  (R)-4'-phosphopantetheine + H2O = (R)-pantetheine + phosphate [RHEA:68328]
  (R)-4'-phosphopantothenate + H2O = (R)-pantothenate + phosphate [RHEA:68332]
  (R)-4'-phosphopantetheine sulfonate + H2O = (R)-pantetheine sulfonate + phosphate [RHEA:68336]
